Organism: Onishia taeanensis. Proteins placed by automatic annotation (unreviewed entries).

Sub-pathway: 5-aminolevulinate from L-glutamyl-tRNA(Glu)
Step 1 of 2: glutamyl-tRNA reductase (EC 1.2.1.70). Genes: hemA (SAMN05216571_104152, A0A1G7RAK1)
  (S)-4-amino-5-oxopentanoate + tRNA(Glu) + NADP(+) = L-glutamyl-tRNA(Glu) + NADPH + H(+) [RHEA:12344]
Step 2 of 2: glutamate-1-semialdehyde 2,1-aminomutase (EC 5.4.3.8). Genes: hemL (SAMN05216571_10580, A0A1G7RWU4)
  (S)-4-amino-5-oxopentanoate = 5-aminolevulinate [RHEA:14265]

Sub-pathway: coproporphyrinogen-III from 5-aminolevulinate
Step 1 of 4: porphobilinogen synthase (EC 4.2.1.24). Genes: SAMN05216571_10271 (A0A1G7P1I5)
  2 5-aminolevulinate = porphobilinogen + 2 H2O + H(+) [RHEA:24064]
Step 2 of 4: hydroxymethylbilane synthase (EC 2.5.1.61). Genes: hemC (SAMN05216571_10970, A0A1G7T8E7)
  4 porphobilinogen + H2O = hydroxymethylbilane + 4 NH4(+) [RHEA:13185]
Step 3 of 4: uroporphyrinogen-III synthase (EC 4.2.1.75). Genes: SAMN05216571_10969 (A0A1G7TA58)
  hydroxymethylbilane = uroporphyrinogen III + H2O [RHEA:18965]
Step 4 of 4: uroporphyrinogen decarboxylase (EC 4.1.1.37). Genes: hemE (SAMN05216571_105167, A0A1G7S1Z4)
  uroporphyrinogen III + 4 H(+) = coproporphyrinogen III + 4 CO2 [RHEA:19865]

Sub-pathway: protoporphyrinogen-IX from coproporphyrinogen-III (AdoMet route)
Step 1 of 1: coproporphyrinogen dehydrogenase (EC 1.3.98.3). Genes: SAMN05216571_102260 (A0A1G7PDL1)
  coproporphyrinogen III + 2 S-adenosyl-L-methionine = protoporphyrinogen IX + 2 5'-deoxyadenosine + 2 L-methionine + 2 CO2 [RHEA:15425]

Sub-pathway: protoporphyrinogen-IX from coproporphyrinogen-III (O2 route)
Step 1 of 1: coproporphyrinogen oxidase (EC 1.3.3.3). Genes: hemF (SAMN05216571_10732, A0A1G7SMX7)
  coproporphyrinogen III + O2 + 2 H(+) = protoporphyrinogen IX + 2 CO2 + 2 H2O [RHEA:18257]

Sub-pathway: protoporphyrin-IX from protoporphyrinogen-IX
Step 1 of 1. Genes: SAMN05216571_10577 (A0A1G7RWM5)
  protoporphyrinogen IX + 3 A = protoporphyrin IX + 3 AH2 [RHEA:62000]

Pathway: protoporphyrin-IX biosynthesis (porphyrin-containing compound metabolism) in Onishia taeanensis.
